Choline biosynthesis III

Organism: Selaginella moellendorffii
Source: Plant Reactome R-SMO-1119276; GO: choline biosynthetic process (GO:0042425)

Inferred computationally, by protein orthology, from the curated rice pathway; names of forms and residue numbers follow that pathway's proteins.

Parent pathway: Fatty acid and lipid metabolism

Steps in order:

(1) phosphoryl-choline+CTP->CDP-choline+diphosphate
Reaction: ChoP + CTP → CDP-Cho + PPi
Takes place in: cytosol
Catalyst: Homologues of choline-phosphate cytidylyltransferase, choline-phosphate cytidylyltransferase activity (EC 2.7.7.15)
Where:
  ChoP = phosphocholine
  CDP-Cho = CDP-choline
  Homologues of choline-phosphate cytidylyltransferase = any of LOC9634933, LOC9643001
Follows, from another pathway: Choline biosynthesis I
Next: step 2

(2) CDP-choline+1,2-diacylglycerol->phosphatidylcholine+CMP
Reaction: DAG + CDP-Cho → PC + CMP
Takes place in: cytosol
Catalyst: Homologues of Diacylglycerol cholinephosphotransferase, diacylglycerol cholinephosphotransferase activity (EC 2.7.8.2)
Where:
  DAG = 1,2-diacyl-sn-glycerol
  PC = 1,2-diacyl-sn-glycero-3-phosphocholine
  CMP = cytidine 5'-monophosphate(2-)
  Homologues of Diacylglycerol cholinephosphotransferase = any of LOC9633573, LOC9644546
Next: step 3

(3) phosphatidylcholine+H2O->choline+1,2-diacylglycerol-3-phosphate
Reaction: PC [cytosol] + H2O → PA [cytosol] + Cho [cytosol]
Catalyst: phospholipase D [cytosol], D-type glycerophospholipase activity (EC 3.1.4.4)
Where:
  PA = phosphatidate(2-)
  Cho = choline
  phospholipase D = any of Homologues of phospholipase D
  Homologues of phospholipase D = any of LOC9637587, LOC9636205, LOC9646335, LOC9650304

Members (14): LOC9629457, LOC9632845, LOC9633573, LOC9634933, LOC9636205, LOC9636460, LOC9637587, LOC9643001, LOC9643443, LOC9644546, LOC9646335, LOC9650304, LOC9651333, LOC9654430